Secondary metabolism > terpenoids > carotenoid biosynthesis > carotenes > zeta-carotene desaturase (ZDS)
Eragrostis curvula, MapMan bin assignment (PLAZA 5.0)

Identifier: 9.1.6.1.4
Parent bin: Secondary metabolism > terpenoids > carotenoid biosynthesis > carotenes

Genes assigned to this bin (1):
- EJB05_14872
